FMN biosynthesis in Flavobacterium fryxellicola

Class: Cofactor biosynthesis. Proteins placed by automatic annotation (unreviewed entries).

Sub-pathway: FMN from riboflavin (ATP route)
Step 1 of 1: riboflavin kinase (EC 2.7.1.26); FAD synthase (EC 2.7.7.2). Genes: FBFR_07910 (A0A167XTT3)
  riboflavin + ATP = FMN + ADP + H(+) [RHEA:14357]
  FMN + ATP + H(+) = FAD + diphosphate [RHEA:17237]
